(R)-pantothenate biosynthesis in Corallococcus exercitus

Class: Cofactor biosynthesis. Proteins placed by automatic annotation (unreviewed entries).

Sub-pathway: (R)-pantoate from 3-methyl-2-oxobutanoate
Step 1 of 2: 3-methyl-2-oxobutanoate hydroxymethyltransferase (EC 2.1.2.11). Genes: panB (HMI49_36120, A0A3A8IBL5)
  (6R)-5,10-methylene-5,6,7,8-tetrahydrofolate + 3-methyl-2-oxobutanoate + H2O = 2-dehydropantoate + (6S)-5,6,7,8-tetrahydrofolate [RHEA:11824]
Step 2 of 2: 2-dehydropantoate 2-reductase (EC 1.1.1.169). Genes: HMI49_11435 (A0A7Y4KHI1), HMI49_19685 (A0A7Y4KM11)
  (R)-pantoate + NADP(+) = 2-dehydropantoate + NADPH + H(+) [RHEA:16233]

Sub-pathway: beta-alanine from L-aspartate
Step 1 of 1: aspartate 1-decarboxylase (EC 4.1.1.11). Genes: panD (HMI49_25425, A0A3A8HU07)
  L-aspartate + H(+) = beta-alanine + CO2 [RHEA:19497]

Sub-pathway: (R)-pantothenate from (R)-pantoate and beta-alanine
Step 1 of 1: pantoate--beta-alanine ligase (AMP-forming) (EC 6.3.2.1). Genes: panC (HMI49_36115, A0A7Y4NWQ6)
  (R)-pantoate + beta-alanine + ATP = (R)-pantothenate + AMP + diphosphate + H(+) [RHEA:10912]
